3-deoxy-D-manno-octulosonate biosynthesis in Puniceibacterium sediminis

Class: Carbohydrate biosynthesis. Proteins placed by automatic annotation (unreviewed entries).

Sub-pathway: 3-deoxy-D-manno-octulosonate from D-ribulose 5-phosphate
Step 2 of 3: 3-deoxy-8-phosphooctulonate synthase (EC 2.5.1.55). Genes: kdsA (SAMN06265370_11838, A0A238YMJ4)
  D-arabinose 5-phosphate + phosphoenolpyruvate + H2O = 3-deoxy-alpha-D-manno-2-octulosonate-8-phosphate + phosphate [RHEA:14053]
